DTTP biosynthesis in Prevotella communis

Class: Pyrimidine metabolism. Proteins placed by automatic annotation (unreviewed entries).

Member: thymidylate synthase (EC 2.1.1.45). Genes: thyA (SAMN04487901_10893, A0A1H0HCW4)
  dUMP + (6R)-5,10-methylene-5,6,7,8-tetrahydrofolate = 7,8-dihydrofolate + dTMP [RHEA:12104]
